Organism: Acromyrmex insinuator. Proteins placed by automatic annotation (unreviewed entries).

Other members. Genes: Pr (G6Z75_0010070, A0A836E1V6)

Pathway: tetrahydrobiopterin biosynthesis (cofactor biosynthesis) in Acromyrmex insinuator.
